Organism: Conidiobolus coronatus NRRL 28638. Proteins placed by automatic annotation (unreviewed entries).

Member: tRNA (guanine(46)-N(7))-methyltransferase (EC 2.1.1.33). Genes: TRM8 (CONCODRAFT_46191, A0A137PGQ5)
  guanosine(46) in tRNA + S-adenosyl-L-methionine = N(7)-methylguanosine(46) in tRNA + S-adenosyl-L-homocysteine [RHEA:42708]
Other members. Genes: CONCODRAFT_10525 (A0A137NXK9)

Pathway: N(7)-methylguanine-tRNA biosynthesis (trna modification) in Conidiobolus coronatus NRRL 28638.
